Organism: Hordeum vulgare
Source: MapMan bin assignment (PLAZA 5.0)

Genes assigned to this bin (1):
- Horvu_MOREX_7H01G341400

MapMan bin: Protein homeostasis > proteolysis > metallopeptidase activities > aminopeptidase activities > M24-class methionyl aminopeptidase (MAP2)
Identifier: 19.4.5.6.2
Parent bin: Protein homeostasis > proteolysis > metallopeptidase activities > aminopeptidase activities
